# Solute transport > carrier-mediated transport > APC superfamily > AAAP family

Organism: Trochodendron aralioides
Source: MapMan bin assignment (PLAZA 5.0)

Solute transport > carrier-mediated transport > APC superfamily > AAAP family > amino acid transporter (AAP) (11):
- TAR625G0725
- TAR381G0889
- TAR381G0499
- TAR625G0308
- TAR627G0555
- TAR628G0978
- TAR626G0362
- TAR628G0871
- TAR376G0659
- TAR376G0820
- TAR381G0388

Solute transport > carrier-mediated transport > APC superfamily > AAAP family > amino acid transporter (LHT) (14):
TAR371G1114, TAR374G1094, TAR376G0236, TAR376G0913, TAR381G0636, TAR381G1433, TAR381G1442, TAR622G1425, TAR625G1094, TAR628G0097, TAR628G1583, TAR629G0810, TAR629G2439, TAR629G3335

Solute transport > carrier-mediated transport > APC superfamily > AAAP family > proline transporter (ProT) (5):
TAR374G0602, TAR636G1521, TAR633G2171, TAR374G0376, TAR374G0589

Solute transport > carrier-mediated transport > APC superfamily > AAAP family > amino acid transporter (ANT) (1):
- TAR628G1495

Solute transport > carrier-mediated transport > APC superfamily > AAAP family > auxin transporter (AUX/LAX) (7):
- TAR369G0216
- TAR381G1097
- TAR536G0018
- TAR623G1110
- TAR628G0015
- TAR628G1396
- TAR633G1424

Solute transport > carrier-mediated transport > APC superfamily > AAAP family > gamma-aminobutyric acid transporter (GAT) (4):
TAR633G1482, TAR629G0714, TAR633G0455, TAR362G0196

Solute transport > carrier-mediated transport > APC superfamily > AAAP family > solute transporter (AAAP) (18):
- TAR100G0003
- TAR170G0006
- TAR362G0477
- TAR374G1138
- TAR381G0183
- TAR622G0213
- TAR622G0751
- TAR622G1156
- TAR623G0557
- TAR623G0819
- TAR625G0508
- TAR625G0553
- TAR629G1716
- TAR629G2920
- TAR633G1710
- TAR633G2021
- TAR633G2628
- TAR633G2784

Identifier: 24.2.3.4
Parent bin: Solute transport > carrier-mediated transport > APC superfamily
Child terms with annotated genes: Solute transport > carrier-mediated transport > APC superfamily > AAAP family > amino acid transporter (AAP) (11); Solute transport > carrier-mediated transport > APC superfamily > AAAP family > amino acid transporter (LHT) (14); Solute transport > carrier-mediated transport > APC superfamily > AAAP family > proline transporter (ProT) (5); Solute transport > carrier-mediated transport > APC superfamily > AAAP family > amino acid transporter (ANT) (1); Solute transport > carrier-mediated transport > APC superfamily > AAAP family > auxin transporter (AUX/LAX) (7); Solute transport > carrier-mediated transport > APC superfamily > AAAP family > gamma-aminobutyric acid transporter (GAT) (4); Solute transport > carrier-mediated transport > APC superfamily > AAAP family > solute transporter (AAAP) (18)
